Pathway: Ribosome - Stackebrandtia nassauensis
KEGG pathway sna03010
Organism: Stackebrandtia nassauensis (Prokaryotes > Bacteria > Actinomycetota > Stackebrandtia)
Genes are placed on KEGG's reference pathway by orthology. The organism may not use every step.
Class: Genetic Information Processing > Translation

Genes
- Snas_3767: RNA binding S1 domain protein [K02945]
- Snas_2198: ribosomal protein S2 [K02967]
- Snas_1191: ribosomal protein S3 [K02982]
- Snas_4934: ribosomal protein S4 [K02986]
- Snas_1216: ribosomal protein S4 [K02986]
- Snas_1202: ribosomal protein S5 [K02988]
- Snas_0127: ribosomal protein S6 [K02990]
- Snas_1181: ribosomal protein S7 [K02992]
- Snas_1199: ribosomal protein S8 [K02994]
- Snas_0923: ribosomal protein S9 [K02996]
- Snas_1184: ribosomal protein S10 [K02946]
- Snas_1215: ribosomal protein S11 [K02948]
- Snas_1180: ribosomal protein S12 [K02950]
- Snas_1214: ribosomal protein S13 [K02952]
- Snas_3373: ribosomal protein S14 [K02954]
- Snas_1198: ribosomal protein S14 [K02954]
- Snas_5113: ribosomal protein S15 [K02956]
- Snas_2181: ribosomal protein S16 [K02959]
- Snas_1194: ribosomal protein S17 [K02961]
- Snas_0129: ribosomal protein S18 [K02963]
- Snas_1189: ribosomal protein S19 [K02965]
- Snas_5467: ribosomal protein S20 [K02968]
- Snas_5963: ribosomal protein L1 [K02863]
- Snas_1188: ribosomal protein L2 [K02886]
- Snas_1185: ribosomal protein L3 [K02906]
- Snas_1186: ribosomal protein L4/L1e [K02926]
- Snas_1197: ribosomal protein L5 [K02931]
- Snas_1200: ribosomal protein L6 [K02933]
- Snas_5960: ribosomal protein L7/L12 [K02935]
- Snas_0130: ribosomal protein L9 [K02939]
- Snas_5961: ribosomal protein L10 [K02864]
- Snas_5964: ribosomal protein L11 [K02867]
- Snas_1333: ribosomal protein L11 [K02867]
- Snas_0922: ribosomal protein L13 [K02871]
- Snas_1195: ribosomal protein L14 [K02874]
- Snas_1204: ribosomal protein L15 [K02876]
- Snas_1192: ribosomal protein L16 [K02878]
- Snas_1218: ribosomal protein L17 [K02879]
- Snas_1201: ribosomal protein L18 [K02881]
- Snas_2185: ribosomal protein L19 [K02884]
- Snas_3054: ribosomal protein L20 [K02887]
- Snas_5480: ribosomal protein L21 [K02888]
- Snas_1190: ribosomal protein L22 [K02890]
- Snas_1187: Ribosomal protein L25/L23 [K02892]
- Snas_1196: ribosomal protein L24 [K02895]
- Snas_1291: ribosomal 5S rRNA E-loop binding protein Ctc/L25/TL5 [K02897]
- Snas_5479: ribosomal protein L27 [K02899]
- Snas_3372: ribosomal protein L28 [K02902]
- Snas_2112: ribosomal protein L28 [K02902]
- Snas_1193: ribosomal protein L29 [K02904]
- Snas_1203: ribosomal protein L30 [K02907]
- Snas_1303: ribosomal protein L31 [K02909]
- Snas_2121: ribosomal protein L32 [K02911]
- Snas_6366: ribosomal protein L33 [K02913]
- Snas_6487: ribosomal protein L34 [K02914]
- Snas_3053: ribosomal protein L35 [K02916]
- Snas_1213: ribosomal protein L36 [K02919]
- Snas_R0033: 16S ribosomal RNA [K01977]
- Snas_R0042: 16S ribosomal RNA [K01977]
- Snas_R0032: 23S ribosomal RNA [K01980]
- Snas_R0041: 23S ribosomal RNA [K01980]
- Snas_R0031: 5S ribosomal RNA [K01985]
- Snas_R0040: 5S ribosomal RNA [K01985]
